Pentose phosphate pathway in Komagataeibacter diospyri

Class: Carbohydrate degradation. Proteins placed by automatic annotation (unreviewed entries).

Sub-pathway: D-ribose 5-phosphate from D-ribulose 5-phosphate (non-oxidative stage)
Step 1 of 1: ribose-5-phosphate isomerase (EC 5.3.1.6). Genes: rpiA (MSKU9_0145, A0A4P5NPM0), rpiA (MSKU9_2542, A0A4P5NWR2)
  aldehydo-D-ribose 5-phosphate = D-ribulose 5-phosphate [RHEA:14657]

Sub-pathway: D-glyceraldehyde 3-phosphate and beta-D-fructose 6-phosphate from D-ribose 5-phosphate and D-xylulose 5-phosphate (non-oxidative stage)
Step 2 of 3: transaldolase (EC 2.2.1.2). Genes: tal (MSKU9_2537, A0A4P5P2K7), tal (MSKU9_3473, A0A4V0WMY9)
  D-sedoheptulose 7-phosphate + D-glyceraldehyde 3-phosphate = D-erythrose 4-phosphate + beta-D-fructose 6-phosphate [RHEA:17053]

Sub-pathway: D-ribulose 5-phosphate from D-glucose 6-phosphate (oxidative stage)
Step 1 of 3: glucose-6-phosphate dehydrogenase (NADP(+)) (EC 1.1.1.49); glucose-6-phosphate dehydrogenase [NAD(P)(+)] (EC 1.1.1.363). Genes: zwf (MSKU9_1121, A0A4P5NMR6), zwf (MSKU9_2440, A0A4P5NRY7), zwf (MSKU9_3475, A0A4P5NY61), zwf (MSKU9_2539, A0A4P5P680)
  D-glucose 6-phosphate + NADP(+) = 6-phospho-D-glucono-1,5-lactone + NADPH + H(+) [RHEA:15841]

Not placed at a step:
Other members. Genes: gnd (MSKU9_3474, A0A4P5NUK1), gnd (MSKU9_2538, A0A4P5P145)
